Protein modification > phosphorylation > protein serine/threonine phosphatase superfamily > PPM/PP2C Mn/Mg-dependent phosphatase families > clade F phosphatase
Daucus carota, MapMan bin assignment (PLAZA 5.0)

Identifier: 18.4.25.2.6
Parent bin: Protein modification > phosphorylation > protein serine/threonine phosphatase superfamily > PPM/PP2C Mn/Mg-dependent phosphatase families

Genes assigned to this bin (10):
DCAR_001784, DCAR_004780, DCAR_008739, DCAR_008911, DCAR_009036, DCAR_013027, DCAR_013117, DCAR_017128, DCAR_019563, DCAR_029212
